Organism: Corynebacterium heidelbergense. Proteins placed by automatic annotation (unreviewed entries).

Sub-pathway: UDP-alpha-D-glucuronate from UDP-alpha-D-glucose
Step 1 of 1: UDP-glucose 6-dehydrogenase (EC 1.1.1.22). Genes: DLJ54_07655 (A0A364V4M0)
  UDP-alpha-D-glucose + 2 NAD(+) + H2O = UDP-alpha-D-glucuronate + 2 NADH + 3 H(+) [RHEA:23596]

Pathway: UDP-alpha-D-glucuronate biosynthesis (nucleotide-sugar biosynthesis) in Corynebacterium heidelbergense.
